# Hormone signaling - Haliotis cracherodii (black abalone)
KEGG pathway hcra04081
Organism: Haliotis cracherodii (black abalone) (Eukaryotes > Animals > other Protostomes > Mollusks)
Derived from the reference map by orthology, which does not show that the pathway is active here.
Only part of this genome's gene assignments is listed here.
Class: Environmental Information Processing > Signaling molecules and interaction

Interactions and regulation (reference wiring, genes placed by orthology):
- 139461143 [GNAQ]/139470748 [GNB1]/139471153 [GNB5] activates 139444402 [PLCB].
- Urodilatin activates 139464150 [NPR3] and 139445984 [NPR1] group (139445984 [NPR1], 139457873 [NPR1], 139464153 [NPR1], 139466713 [NPR1]).
- 139445984 [NPR1] group activates 3',5'-Cyclic GMP.
- 139464150 [NPR3] activates 139446718 [GNAI]/139470748 [GNB1]/139471153 [GNB5].
- 139446718 [GNAI]/139470748 [GNB1]/139471153 [GNB5] inhibits 139470370 [ADCY1] group (139470370 [ADCY1], 139446180 [ADCY2], 139459687 [ADCY3], 139470222 [ADCY5], 139450227 [ADCY9]).
- 139470370 [ADCY1] group activates 3',5'-Cyclic AMP.
- 3',5'-Cyclic AMP activates 139478925 [PKA].
- 139462642 [SSTR5] activates 139446718 [GNAI]/139470748 [GNB1]/139471153 [GNB5].
- 139445206 [GNRHR] group (139445206 [GNRHR], 139448786 [GNRHR], 139462653 [GNRHR], 139463529 [GNRHR], 139466657 [GNRHR]) activates 139461143 [GNAQ]/139470748 [GNB1]/139471153 [GNB5] and 139470748 [GNB1]/139471153 [GNB5].
- 139470748 [GNB1]/139471153 [GNB5] activates 139470370 [ADCY1] group.
- L-Noradrenaline/L-Adrenaline activates 139467557 [ADRA1A], 139460145 [ADRA2A]/139460188 [ADRA2A]/139479709 [ADRA2A] and 139473764 [ADRB3].
- 139473764 [ADRB3] activates 139470748 [GNB1]/139471153 [GNB5] and 139446718 [GNAI]/139470748 [GNB1]/139471153 [GNB5].
- 139460145 [ADRA2A]/139460188 [ADRA2A]/139479709 [ADRA2A] activates 139446718 [GNAI]/139470748 [GNB1]/139471153 [GNB5].
- 139467557 [ADRA1A] activates 139461143 [GNAQ]/139470748 [GNB1]/139471153 [GNB5].
- 139461710 [NPR2] activates 3',5'-Cyclic GMP.
- 139455404 [HCRTR1] group (139455404 [HCRTR1], 139444756 [HCRTR2], 139460669 [HCRTR2], 139473031 [HCRTR2]) activates 139461143 [GNAQ]/139470748 [GNB1]/139471153 [GNB5] and 139470748 [GNB1]/139471153 [GNB5].
- Dopamine activates 139452855 [DRD1].
- 139452855 [DRD1] activates 139470748 [GNB1]/139471153 [GNB5].
- 139452855 [DRD1] activates 139461143 [GNAQ]/139470748 [GNB1]/139471153 [GNB5].
- 139452242 [AVP] activates 139464677 [AVPR1A]/139473503 [AVPR1A].
- 139464677 [AVPR1A]/139473503 [AVPR1A] activates 139470748 [GNB1]/139471153 [GNB5].
- 139457129 [MCHR2] activates 139461143 [GNAQ]/139470748 [GNB1]/139471153 [GNB5] and 139446718 [GNAI]/139470748 [GNB1]/139471153 [GNB5].
- 139443369 [TSHR] activates 139470748 [GNB1]/139471153 [GNB5] and 139461143 [GNAQ]/139470748 [GNB1]/139471153 [GNB5].
- 139447168 [JAK2] activates 139464009 [STAT5B].
- 139464959 [CALCR] activates 139470748 [GNB1]/139471153 [GNB5].
- 3',5'-Cyclic AMP activates 139465052 [RAPGEF4].
- 139450057 [CCKAR]/139480091 [CCKAR] activates 139461143 [GNAQ]/139470748 [GNB1]/139471153 [GNB5] and 139467925 [GNA12]/139470748 [GNB1]/139471153 [GNB5].
- 139467925 [GNA12]/139470748 [GNB1]/139471153 [GNB5] activates 139444749 [RHOA]/139444868 [RHOA].
- Triiodothyronine activates 139473518 [THRA].
- Calcitonin gene-related peptide 1/Calcitonin gene-related peptide 2 activates 139464959 [CALCR].
- 139464959 [CALCR] activates 139446718 [GNAI]/139470748 [GNB1]/139471153 [GNB5] and 139461143 [GNAQ]/139470748 [GNB1]/139471153 [GNB5].
- Estradiol-17beta activates 139442039 [ESR1].
- 139450754 [SMAD5] activates 139461116 [SMAD4].
- 139464671 [PTH1R] activates 139461143 [GNAQ]/139470748 [GNB1]/139471153 [GNB5] and 139470748 [GNB1]/139471153 [GNB5].
- 139445244 [ADIPOR] activates 139446839 [APPL1].
- 139446839 [APPL1] activates 139478538 [STK11].

Genes:
- 139471324: phosphatidylinositol 4,5-bisphosphate 3-kinase catalytic subunit alpha isoform-like [K00922; EC 2.7.1.153]
- 139478242: phosphatidylinositol 3-kinase regulatory subunit alpha-like isoform X1 [K02649]
- 139467557: alpha-1A adrenergic receptor-like [K04135]
- 139460145: neuropeptide S receptor-like [K04138]
- 139460188: cholecystokinin receptor-like [K04138]
- 139479709: RYamide receptor-like [K04138]
- 139473764: adrenergic receptor beta-3 [K04143]
- 139452855: dopamine receptor D1 [K04144]
- 139450057: cholecystokinin receptor type A-like [K04194]
- 139480091: galanin receptor type 1-like [K04194]
- 139462642: somatostatin receptor 5 [K04221]
- 139464677: uncharacterized protein [K04226]
- 139473503: cephalotocin receptor 1-like [K04226]
- 139455404: hypocretin (orexin) receptor 1 [K04238]
- 139444756: orexin receptor type 2-like isoform X1 [K04239]
- 139460669: orexin receptor type 2-like [K04239]
- 139473031: orexin receptor type 2-like [K04239]
- 139443369: thyrotropin receptor [K04249]
- 139445206: adipokinetic hormone/corazonin-related peptide receptor variant I-like [K04280]
- 139448786: cysteinyl leukotriene receptor 1-like [K04280]
- 139462653: adipokinetic hormone/corazonin-related peptide receptor variant I-like isoform X1 [K04280]
- 139463529: cephalotocin receptor 1-like [K04280]
- 139466657: cephalotocin receptor 1-like [K04280]
- 139478925: protein kinase A [K04345; EC 2.7.11.11]
- 139467925: guanine nucleotide-binding protein subunit alpha-12 [K04346]
- 139465052: Rap guanine nucleotide exchange factor 4 [K04351]
- 139447168: Janus kinase 2 [K04447; EC 2.7.10.2]
- 139461116: mothers against decapentaplegic homolog 4 [K04501]
- 139444749: transforming protein RhoA-like [K04513]
- 139444868: transforming protein RhoA-like [K04513]
- 139471689: insulin receptor [K04527; EC 2.7.10.1]
- 139470748: guanine nucleotide-binding protein G(I)/G(S)/G(T) subunit beta-1 [K04536]
- 139471153: guanine nucleotide-binding protein subunit beta-5 [K04539]
- 139464959: calcitonin gene-related peptide type 1 receptor-like [K04576]
- 139464671: secretin receptor-like [K04585]
- 139446718: guanine nucleotide-binding protein G(i) subunit alpha [K04630]
- 139461143: guanine nucleotide-binding protein G(q) subunit alpha [K04634]
- 139465770: activin receptor type-1-like isoform X1 [K04675; EC 2.7.11.30]
- 139457129: melanin-concentrating hormone receptor 2 [K05054]
- 139452242: arginine vasopressin [K05242]
- 139473575: insulin-like growth factor 1 [K05459]
- 139473518: thyroid hormone receptor alpha [K05547]
- 139444402: 1-phosphatidylinositol 4,5-bisphosphate phosphodiesterase beta-4-like isoform X1 [K05858; EC 3.1.4.11]
- 139445244: adiponectin receptor [K07297]
- 139478538: serine/threonine-protein kinase 11 [K07298; EC 2.7.11.1]
- 139470370: adenylate cyclase 1 [K08041; EC 4.6.1.1]
- 139446180: adenylate cyclase 2 [K08042; EC 4.6.1.1]
- 139459687: adenylate cyclase 3 [K08043; EC 4.6.1.1]
- 139470222: adenylate cyclase 5 [K08045; EC 4.6.1.1]
- 139450227: adenylate cyclase 9 [K08049; EC 4.6.1.1]
- 139474428: monocarboxylate transporter 10-like [K08187]
- 139442039: estrogen receptor alpha [K08550]
- 139446839: DCC-interacting protein 13 alpha [K08733]
- 139464009: signal transducer and activator of transcription 5B [K11224]
- 139445984: atrial natriuretic peptide receptor 1-like isoform X1 [K12323; EC 4.6.1.2]
- 139457873: atrial natriuretic peptide receptor 1-like [K12323; EC 4.6.1.2]
- 139464153: atrial natriuretic peptide receptor 1-like [K12323; EC 4.6.1.2]
- 139466713: atrial natriuretic peptide receptor 1-like [K12323; EC 4.6.1.2]
- 139461710: atrial natriuretic peptide receptor 2-like [K12324; EC 4.6.1.2]
- 139464150: atrial natriuretic peptide clearance receptor [K12325]
- 139469813: bone morphogenetic protein receptor type-1B [K13578; EC 2.7.11.30]
- 139474918: insulin-like growth factor 2 [K13769]
- 139452949: hephaestin-like protein [K14735; EC 1.16.3.1]
- 139453261: hephaestin-like protein [K14735; EC 1.16.3.1]
- 139450754: mothers against decapentaplegic homolog 5 [K16790]
